thiosulfate disproportionation IV (rhodanese)

Organism: Eucalyptus grandis
Source: EgrandisCyc enzyme list, placed on PMN pathways by enzyme name (computationally predicted pathway/genome database)

Identifier: PWY-5350
Pathway class: Thiosulfate Disproportionation
Evidence in the reference record: experimental

Summary (from the reference record of this pathway):
Cyanide may be produced in plants during a number of biochemical processes including cyanogenic glucoside degradation and ethylene biosynthesis I (plants) (rev in ). Cyanide is quite toxic and plants need mechanisms to protect themselves from this compound. β-cyanoalanine synthases appear to play a primary role in cyanide detoxification in plants (shown in the cyanide degradation pathway), however, other mechansims, such as the thiosulfanate disproportionation depicted in this pathway, may also be part of the cyanide detoxification process. Although the majority of cyanide may be actively metabolised by plants, cyanide may also contribute to the regulation of several plant processes such as ethylene biosynthesis, nitrate assimiliation, and seed germination. Arabidopsis plants have been shown to have thiosulfate sulfurtransferase activity that increases during the 5th and 6th week of the plant growth period [PMID 17408957]. Several sulfurtransferase enzymes have been shown to accept thiosulfate as a substrate in vitro, including ST1 (3-mercaptopyruvate sulfurtransferase), ST2 (3-mercaptopyruvate sulfurtransferase), and ST16 (sulfurtransferase), however, based on their low activity with this substrate, these are not good candidates for participating in this pathway in vivo [PMID 12482606, 10951223]. However, STR18 shows a high degree of activity in vitro [PMID 12482606] and its expression levels are only detectable in 5 and 6 week-old plants, closely matching the rise in thiosulfate sulfurtransferase activity observed in mature plants [PMID 17408957].

Reactions in order:
1. thiosulfate + hydrogen cyanide => 2 H+ + sulfite + thiocyanate (EC 2.8.1.1; THIOSULFATE-SULFURTRANSFERASE-RXN; location: periplasm (sensu Gram-negative Bacteria), cytosol)
   enzyme: thiosulfate sulfurtransferase, encoded by Eucgr.L00782, Eucgr.F04458, Eucgr.F03525, Eucgr.I02289

Genes (4): Eucgr.L00782, Eucgr.F04458, Eucgr.F03525, Eucgr.I02289
